LPS lipid A biosynthesis in Ramlibacter tataouinensis

Class: Bacterial outer membrane biogenesis. Proteins placed by automatic annotation (unreviewed entries).

Member: glucosamine-1-phosphate N-acetyltransferase (EC 2.3.1.157); UDP-N-acetylglucosamine diphosphorylase (EC 2.7.7.23). Genes: glmU (UC35_12910, A0A127JUR2)
  alpha-D-glucosamine 1-phosphate + acetyl-CoA = N-acetyl-alpha-D-glucosamine 1-phosphate + CoA + H(+) [RHEA:13725]
  N-acetyl-alpha-D-glucosamine 1-phosphate + UTP + H(+) = UDP-N-acetyl-alpha-D-glucosamine + diphosphate [RHEA:13509]
Member: UDP-3-O-(3-hydroxymyristoyl)glucosamine N-acyltransferase (EC 2.3.1.191). Genes: lpxD (UC35_00720, A0A127JNT4)
  a UDP-3-O-[(3R)-3-hydroxyacyl]-alpha-D-glucosamine + a (3R)-hydroxyacyl-[ACP] = a UDP-2-N,3-O-bis[(3R)-3-hydroxyacyl]-alpha-D-glucosamine + holo-[ACP] + H(+) [RHEA:53836]
Member: lipid-A-disaccharide synthase (EC 2.4.1.182). Genes: lpxB (UC35_00705, A0A127JYY7)
  a lipid X + a UDP-2-N,3-O-bis[(3R)-3-hydroxyacyl]-alpha-D-glucosamine = a lipid A disaccharide + UDP + H(+) [RHEA:67828]
